# Vancomycin resistance - Terrisporobacter glycolicus
KEGG pathway tgc01502
Organism: Terrisporobacter glycolicus (Prokaryotes > Bacteria > Clostridia > Terrisporobacter)
Genes are placed on KEGG's reference pathway by orthology. The organism may not use every step.
Only part of this genome's gene assignments is listed here.
Class: Human Diseases > Drug resistance: antimicrobial

Vancomycin (VCM) is a glycopeptide antibiotic agent that inhibits the synthesis of peptidolgycan in the production of bacterial cell walls. It is active in most Gram-positive bacteria and acts by binding to the D-Ala-D-Ala C-terminus of pentapeptide, thus blocking the addition of subunits to the peptidoglycan backbone. The resistance to VCM was first described among enterococci in the late 1980s in Europe. Subsequently, vancomycin-resistant enteococci (VRE) have been observed in many countries. The genes encoding resistance are carried on plasmids that can tranfer themselves from cell to cell and on tranponsons that can jump from plamids to the chromosome. Up to now, at least six resistance operon types are characterized, namely VanA, VanB, VanC, VanD, VanE and VanG. The VanA and VanB operons are detected on plasmids or in the chromosome, whereas the rest are found in the chromosome. In addition, Streptomyces, which is non-pathogenic, non-glycopeptide-producing actinomycete, also shows high-level resistance to VCM. In Streptomyces, novel genes (vanK and vanJ) are characterized with no counterparts found in the resistance clusters of pathogenic bacteria. The expression of vancomycin resistance pathway is induced by the VanS-VanR two component system, and D-Ala-D-Lac or D-Ala-D-Ser dipsipeptides are formed in place of D-Ala-D-Ala dipeptide. Thus, VCM cannot bind to pentadepsipeptide[D-Lac] or pentadepsipeptide[D-Ser]. The D-Ala-D-Lac variation shows high levels of resistance to VCM, especially in VanA type, wheras the D-Ala-D-Ser variation shows low levels of resistance. The modified pepidoglycan can interact with cross-linking enzymes (PBPs), thus cell wall is successfully formed.

Interactions and regulation (reference wiring, genes placed by orthology):
- Vancomycin is linked to L0P85_10200 [vanSB] (relation type not given).

Genes:
- mraY (L0P85_13605): phospho-N-acetylmuramoyl-pentapeptide-transferase [K01000; EC 2.7.8.13]
- vanT (L0P85_07330): serine racemase VanT catalytic subunit [K01775; EC 5.1.1.1]
- alr (L0P85_07595): alanine racemase [K01775; EC 5.1.1.1]
- L0P85_12110: D-alanine--D-alanine ligase [K01921; EC 6.3.2.4]
- L0P85_13610: UDP-N-acetylmuramoyl-tripeptide--D-alanyl-D-alanine ligase [K01929; EC 6.3.2.10]
- L0P85_01325: M15 family metallopeptidase [K07260; EC 3.4.17.14]
- L0P85_10200: HAMP domain-containing histidine kinase [K18345; EC 2.7.13.3]
